Organism: Solanum lycopersicum
Source: MapMan bin assignment (PLAZA 5.0)

Genes assigned to this bin (3):
- LOC101244442 (plant UBX domain-containing protein 4-like)
- LOC101245776 (plant UBX domain-containing protein 4)
- LOC101252989 (plant UBX domain-containing protein 4)

MapMan bin: Protein homeostasis > ubiquitin-proteasome system > membrane-associated protein degradation > inner nuclear membrane-associated protein degradation (INMAD) > substrate-to-CDC48 bridging factor (PUX3/4/5)
Identifier: 19.2.4.5.1
Parent bin: Protein homeostasis > ubiquitin-proteasome system > membrane-associated protein degradation > inner nuclear membrane-associated protein degradation (INMAD)
